A KEGG organism pathway
Organism: Alternaria dauci (Eukaryotes > Fungi > Ascomycetes > Dothideomycetes)
Derived from the reference map by orthology, which does not show that the pathway is active here.

## Reaction sequence 1
(1) L-Glutamate => 4-Aminobutanoate. L-Glutamate <=> 4-Aminobutanoate + CO2 (R00261, EC 4.1.1.15). Catalysed by glutamate decarboxylase: ACET3X_000440 (96080762), ACET3X_001070 (96081392), ACET3X_008852 (96089174).
(2) 4-Aminobutanoate <=> Succinate semialdehyde. 4-Aminobutanoate + 2-Oxoglutarate <=> Succinate semialdehyde + L-Glutamate (R01648, EC 2.6.1.19). Catalysed by 4-aminobutyrate aminotransferase: ACET3X_001009 (96081331); 4-aminobutyrate aminotransferase / (S)-3-amino-2-methylpropionate transaminase: ACET3X_005716 (96086038).
(3) Succinate semialdehyde => Succinate. Succinate semialdehyde + NAD+ + H2O <=> Succinate + NADH + H+ (R00713, EC 1.2.1.16). Catalysed by succinate-semialdehyde dehydrogenase / glutarate-semialdehyde dehydrogenase: ACET3X_005071 (96085393). Alternatively: Succinate semialdehyde + NADP+ + H2O <=> Succinate + NADPH + H+ (R00714, EC 1.2.1.16, 1.2.1.79). Catalysed by succinate-semialdehyde dehydrogenase / glutarate-semialdehyde dehydrogenase: ACET3X_005071.

## Further reactions
* L-Glutamate <=> Ammonia + 2-Oxoglutarate. L-Glutamate + NAD+ + H2O <=> 2-Oxoglutarate + Ammonia + NADH + H+ (R00243, EC 1.4.1.2). Catalysed by glutamate dehydrogenase: ACET3X_003615 (96083937).
* L-Glutamine + 2-Oxoglutarate => L-Glutamate. 2 L-Glutamate + NAD+ <=> L-Glutamine + 2-Oxoglutarate + NADH + H+ (R00093, EC 1.4.1.14). Catalysed by glutamate synthase (NADH): ACET3X_006094 (96086416).
* L-Glutamate <=> Ammonia + 2-Oxoglutarate. L-Glutamate + NADP+ + H2O <=> 2-Oxoglutarate + Ammonia + NADPH + H+ (R00248, EC 1.4.1.4). Catalysed by glutamate dehydrogenase (NADP+): ACET3X_003853 (96084175).
* L-Glutamate => L-Glutamine. ATP + L-Glutamate + Ammonia <=> ADP + Orthophosphate + L-Glutamine (R00253, EC 6.3.1.2). Catalysed by glutamine synthetase: ACET3X_007923 (96088245), ACET3X_009343 (96089665).
* L-Glutamine => Ammonia + L-Glutamate. L-Glutamine + H2O <=> L-Glutamate + Ammonia (R00256, EC 6.3.5.5). Catalysed by carbamoyl-phosphate synthase large subunit: ACET3X_006636 (96086958); carbamoyl-phosphate synthase small subunit: ACET3X_005182 (96085504); carbamoyl-phosphate synthase / aspartate carbamoyltransferase: ACET3X_002702 (96083024).
* L-Glutamine => Carbamoyl phosphate. 2 ATP + L-Glutamine + HCO3- + H2O <=> 2 ADP + Orthophosphate + L-Glutamate + Carbamoyl phosphate (R00575, EC 6.3.5.5). Catalysed by carbamoyl-phosphate synthase large subunit: ACET3X_006636; carbamoyl-phosphate synthase small subunit: ACET3X_005182; carbamoyl-phosphate synthase / aspartate carbamoyltransferase: ACET3X_002702.
* 2-Oxoglutaramate => 2-Oxoglutarate. 2-Oxoglutaramate + H2O <=> 2-Oxoglutarate + Ammonia (R00269, EC 3.5.1.3). Catalysed by omega-amidase: ACET3X_006972 (96087294).
* L-Glutamine => D-Glucosamine 6-phosphate. L-Glutamine + D-Fructose 6-phosphate <=> L-Glutamate + D-Glucosamine 6-phosphate (R00768, EC 2.6.1.16). Catalysed by glutamine---fructose-6-phosphate transaminase (isomerizing): ACET3X_008120 (96088442).
* L-Glutamine => 5-Phosphoribosylamine. 5-Phosphoribosylamine + Diphosphate + L-Glutamate <=> L-Glutamine + 5-Phospho-alpha-D-ribose 1-diphosphate + H2O (R01072, EC 2.4.2.14). Catalysed by amidophosphoribosyltransferase: ACET3X_009116 (96089438).
* (S)-1-Pyrroline-5-carboxylate <=> L-Glutamate. (S)-1-Pyrroline-5-carboxylate + NAD+ + 2 H2O <=> L-Glutamate + NADH + H+ (R00707, EC 1.2.1.88). Catalysed by 1-pyrroline-5-carboxylate dehydrogenase: ACET3X_009309 (96089631), ACET3X_009740 (96090062).
* (S)-1-Pyrroline-5-carboxylate <=> L-Glutamate. (S)-1-Pyrroline-5-carboxylate + NADP+ + 2 H2O <=> L-Glutamate + NADPH + H+ (R00708, EC 1.2.1.88). Catalysed by 1-pyrroline-5-carboxylate dehydrogenase: ACET3X_009309, ACET3X_009740.
* L-Alanine <=> Pyruvate. L-Alanine + 2-Oxoglutarate <=> Pyruvate + L-Glutamate (R00258, EC 2.6.1.2). Catalysed by alanine transaminase: ACET3X_003532 (96083854).
* L-Alanine => Pyruvate. L-Alanine + Glyoxylate <=> Pyruvate + Glycine (R00369, EC 2.6.1.44). Catalysed by alanine-glyoxylate transaminase / serine-glyoxylate transaminase / serine-pyruvate transaminase: ACET3X_004115 (96084437).
* 2-Oxosuccinamate => Oxaloacetate. 2-Oxosuccinamate + H2O <=> Oxaloacetate + Ammonia (R00348, EC 3.5.1.3). Catalysed by omega-amidase: ACET3X_006972.
* L-Aspartate <=> Oxaloacetate. L-Aspartate + 2-Oxoglutarate <=> Oxaloacetate + L-Glutamate (R00355, EC 2.6.1.1). Catalysed by aspartate aminotransferase, cytoplasmic: ACET3X_000993 (96081315); aspartate aminotransferase, mitochondrial: ACET3X_008917 (96089239).
* L-Aspartate => Oxaloacetate. L-Aspartate + H2O + Oxygen <=> Oxaloacetate + Ammonia + Hydrogen peroxide (R00357, EC 1.4.3.2). Catalysed by L-amino-acid oxidase: ACET3X_001523 (96081845).
* L-Asparagine => L-Aspartate. L-Asparagine + H2O <=> L-Aspartate + Ammonia (R00485, EC 3.5.1.1). Catalysed by L-asparaginase: ACET3X_001468 (96081790), ACET3X_002805 (96083127), ACET3X_004774 (96085096).
* L-Aspartate <=> L-Asparagine. ATP + L-Aspartate + L-Glutamine + H2O <=> AMP + Diphosphate + L-Asparagine + L-Glutamate (R00578, EC 6.3.5.4). Catalysed by asparagine synthase (glutamine-hydrolysing): ACET3X_003121 (96083443), ACET3X_003973 (96084295).
* N6-(1,2-Dicarboxyethyl)-AMP => Fumarate. N6-(1,2-Dicarboxyethyl)-AMP <=> Fumarate + AMP (R01083, EC 4.3.2.2). Catalysed by adenylosuccinate lyase: ACET3X_001924 (96082246).
* L-Aspartate => N-Carbamoyl-L-aspartate. Carbamoyl phosphate + L-Aspartate <=> Orthophosphate + N-Carbamoyl-L-aspartate (R01397, EC 2.1.3.2). Catalysed by carbamoyl-phosphate synthase / aspartate carbamoyltransferase: ACET3X_002702.
* L-Aspartate => N-(L-Arginino)succinate. ATP + L-Citrulline + L-Aspartate <=> AMP + Diphosphate + N-(L-Arginino)succinate (R01954, EC 6.3.4.5). Catalysed by argininosuccinate synthase: ACET3X_001496 (96081818).
* N-(L-Arginino)succinate => Fumarate. N-(L-Arginino)succinate <=> Fumarate + L-Arginine (R01086, EC 4.3.2.1). Catalysed by argininosuccinate lyase: ACET3X_009354 (96089676).

This pathway is Alanine, aspartate and glutamate metabolism - Alternaria dauci.
KEGG pathway adac00250
Class: Metabolism > Amino acid metabolism

## Modules complete in this genome
* GABA (gamma-Aminobutyrate) shunt (M00027)
